Protoheme biosynthesis in Barrientosiimonas humi

Class: Porphyrin-containing compound metabolism. Proteins placed by automatic annotation (unreviewed entries).

Member: coproporphyrinogen III oxidase (coproporphyrin-forming) (EC 1.3.3.15). Genes: FB554_1137 (A0A542XB52)
  coproporphyrinogen III + 3 O2 = coproporphyrin III + 3 H2O2 [RHEA:43436]
Member: coproporphyrin ferrochelatase (EC 4.99.1.9). Genes: cpfC (FB554_1104, A0A542XAV7)
  Fe-coproporphyrin III + 2 H(+) = coproporphyrin III + Fe(2+) [RHEA:49572]
